Ligand: SLURP2
Organism: Pan troglodytes

Receptors in cell-cell communication lists:
- CHRM1: listed by ConnectomeDB2025; inferred from the human pair; PMID 27485575
- CHRM3 (Muscarinic acetylcholine receptor M3): listed by ConnectomeDB2025; inferred from the human pair; PMID 27485575
- CHRNA3: listed by ConnectomeDB2025; inferred from the human pair; PMID 27485575
- CHRNA4 (Neuronal acetylcholine receptor subunit alpha-4): listed by ConnectomeDB2025; inferred from the human pair; PMID 27485575
- CHRNA7: listed by ConnectomeDB2025; inferred from the human pair; PMID 27485575
- CHRNB2: listed by ConnectomeDB2025; inferred from the human pair; PMID 27485575
- CHRNB4: listed by ConnectomeDB2025; inferred from the human pair; PMID 27485575